Thiamine diphosphate biosynthesis in Bucco capensis

Class: Cofactor biosynthesis. Proteins placed by automatic annotation (unreviewed entries).

Sub-pathway: thiamine diphosphate from thiamine
Step 1 of 1. Genes: Tpk1 (BUCCAP_R04819, A0A7K9HKH8)
  thiamine + UTP = thiamine diphosphate + UMP + H(+) [RHEA:79423]
